AGORA2 Campylobacter ureolyticus CIT007: Glyoxylate and dicarboxylate metabolism
Organism: Campylobacter ureolyticus CIT007
4 reactions and 5 genes.

1. Formate Dehydrogenase, EC 1.2.1.2
   Formate + Nicotinamide adenine dinucleotide => Carbon dioxide + Nicotinamide adenine dinucleotide - reduced  (cytosol)
   Genes: Campylobacter_ureolyticus_CIT007__.RAST.CDS.11

2. glu-L[c]:ferredoxin oxidoreductase (transaminating), EC 1.4.7.1
   Oxidized ferredoxin + 2 L-glutamate <=> 2-Oxoglutarate + Reduced ferredoxin + L-glutamine  (cytosol)
   Genes: Campylobacter_ureolyticus_CIT007__.RAST.CDS.1681

3. Phosphoglycolate Phosphatase, EC 3.1.3.18
   2-phosphonatoglycolate(3-) + Water => glycolate + hydrogenphosphate  (cytosol)
   Genes: Campylobacter_ureolyticus_CIT007__.RAST.CDS.464

4. L(+)-tartrate dehydratase, EC 4.2.1.32
   L-tartrate => Water + Oxaloacetate  (cytosol)
   Genes: Campylobacter_ureolyticus_CIT007__.RAST.CDS.1 or Campylobacter_ureolyticus_CIT007__.RAST.CDS.2

Genes: Campylobacter_ureolyticus_CIT007__.RAST.CDS.11, Campylobacter_ureolyticus_CIT007__.RAST.CDS.1681, Campylobacter_ureolyticus_CIT007__.RAST.CDS.464, Campylobacter_ureolyticus_CIT007__.RAST.CDS.1, Campylobacter_ureolyticus_CIT007__.RAST.CDS.2